Organism: Cardamine hirsuta
Source: MapMan bin assignment (PLAZA 5.0)

Genes assigned to this bin (1):
- CARHR045230

MapMan bin: RNA processing > messenger ribonucleoparticle (mRNP) export > mRNP remodeling > regulatory factor (LNO1)
Identifier: 16.10.3.3
Parent bin: RNA processing > messenger ribonucleoparticle (mRNP) export > mRNP remodeling
